Phosphatidylcholine biosynthesis in Bucco capensis

Class: Phospholipid metabolism. Proteins placed by automatic annotation (unreviewed entries).

Sub-pathway: phosphatidylcholine from phosphocholine
Step 1 of 2: choline-phosphate cytidylyltransferase (EC 2.7.7.15). Genes: Pcyt1a (BUCCAP_R00937, A0A7K9H7T0), Pcyt1b (BUCCAP_R05561, A0A7K9IAE5)
  phosphocholine + CTP + H(+) = CDP-choline + diphosphate [RHEA:18997]

Not placed at a step:
Member. Genes: Pemt (BUCCAP_R04577, A0A7K9HJ45)
  1,2-di-(9Z,12Z,15Z-octadecatrienoyl)-sn-glycero-3-phospho-N,N-dimethylethanolamine + S-adenosyl-L-methionine = 1,2-di-(9Z,12Z,15Z-octadecatrienoyl)-sn-glycero-3-phosphocholine + S-adenosyl-L-homocysteine + H(+) [RHEA:70759]
  1-hexadecanoyl-2-(4Z,7Z,10Z,13Z,16Z,19Z-docosahexaenoyl)-sn-glycero-3-phospho-N,N-dimethylethanolamine + S-adenosyl-L-methionine = 1-hexadecanoyl-2-(4Z,7Z,10Z,13Z,16Z,19Z-docosahexaenoyl)-sn-glycero-3-phosphocholine + S-adenosyl-L-homocysteine + H(+) [RHEA:70771]
  1,2-di-(9Z,12Z,15Z-octadecatrienoyl)-sn-glycero-3-phospho-N-methylethanolamine + S-adenosyl-L-methionine = 1,2-di-(9Z,12Z,15Z-octadecatrienoyl)-sn-glycero-3-phospho-N,N-dimethylethanolamine + S-adenosyl-L-homocysteine + H(+) [RHEA:70755]
  1,2-di-(9Z-octadecenoyl)-sn-glycero-3-phosphoethanolamine + S-adenosyl-L-methionine = 1,2-di-(9Z-octadecenoyl)-sn-glycero-3-phospho-N-methylethanolamine + S-adenosyl-L-homocysteine + H(+) [RHEA:70619]
  1,2-di-(9Z-octadecenoyl)-sn-glycero-3-phospho-N,N-dimethylethanolamine + S-adenosyl-L-methionine = 1,2-di-(9Z-octadecenoyl)-sn-glycero-3-phosphocholine + S-adenosyl-L-homocysteine + H(+) [RHEA:70623]
  1,2-di-(9Z,12Z-octadecadienoyl)-sn-glycero-3-phosphoethanolamine + S-adenosyl-L-methionine = 1,2-di-(9Z,12Z-octadecadienoyl)-sn-glycero-3-phospho-N-methylethanolamine + S-adenosyl-L-homocysteine + H(+) [RHEA:70739]
  1,2-di-(9Z,12Z,15Z-octadecatrienoyl)-sn-glycero-3-phosphoethanolamine + S-adenosyl-L-methionine = 1,2-di-(9Z,12Z,15Z-octadecatrienoyl)-sn-glycero-3-phospho-N-methylethanolamine + S-adenosyl-L-homocysteine + H(+) [RHEA:70751]
  1,2-di-(9Z,12Z-octadecadienoyl)-sn-glycero-3-phospho-N,N-dimethylethanolamine + S-adenosyl-L-methionine = 1,2-di-(9Z,12Z-octadecadienoyl)-sn-glycero-3-phosphocholine + S-adenosyl-L-homocysteine + H(+) [RHEA:70747]
  1,2-di-(9Z-octadecenoyl)-sn-glycero-3-phospho-N-methylethanolamine + S-adenosyl-L-methionine = 1,2-di-(9Z-octadecenoyl)-sn-glycero-3-phospho-N,N-dimethylethanolamine + S-adenosyl-L-homocysteine + H(+) [RHEA:46112]
  1-hexadecanoyl-2-(4Z,7Z,10Z,13Z,16Z,19Z-docosahexaenoyl)-sn-glycero-3-phosphoethanolamine + S-adenosyl-L-methionine = 1-hexadecanoyl-2-(4Z,7Z,10Z,13Z,16Z,19Z-docosahexaenoyl)-sn-glycero-3-phospho-N-methylethanolamine + S-adenosyl-L-homocysteine + H(+) [RHEA:70763]
  1,2-di-(9Z,12Z-octadecadienoyl)-sn-glycero-3-phospho-N-methylethanolamine + S-adenosyl-L-methionine = 1,2-di-(9Z,12Z-octadecadienoyl)-sn-glycero-3-phospho-N,N-dimethylethanolamine + S-adenosyl-L-homocysteine + H(+) [RHEA:70743]
  1-hexadecanoyl-2-(4Z,7Z,10Z,13Z,16Z,19Z-docosahexaenoyl)-sn-glycero-3-phospho-N-methylethanolamine + S-adenosyl-L-methionine = 1-hexadecanoyl-2-(4Z,7Z,10Z,13Z,16Z,19Z-docosahexaenoyl)-sn-glycero-3-phospho-N,N-dimethylethanolamine + S-adenosyl-L-homocysteine + H(+) [RHEA:70767]
